Atrazine degradation - Luteipulveratus mongoliensis
KEGG pathway lmoi00791
Organism: Luteipulveratus mongoliensis (Prokaryotes > Bacteria > Actinomycetota > Luteipulveratus)
Projected from a reference pathway through KEGG orthologs, so not all of it need apply to this organism.
Class: Metabolism > Xenobiotics biodegradation and metabolism

Reactions:
* Urea => CO2. Urea + H2O <=> CO2 + 2 Ammonia (R00131, EC 3.5.1.5). Catalysed by urease subunit alpha: ureC (VV02_22000); urease subunit beta: VV02_21995; urease subunit gamma: VV02_21990.
* Urea => HCO3-. Urea + 2 H2O <=> HCO3- + 2 Ammonia (R13420, EC 3.5.1.5). Catalysed by urease subunit alpha: ureC; urease subunit beta: VV02_21995; urease subunit gamma: VV02_21990.
